Acetyl-CoA biosynthesis in Streptomyces albireticuli

Class: Metabolic intermediate biosynthesis. Proteins placed by automatic annotation (unreviewed entries).

Sub-pathway: acetyl-CoA from acetate
Step 1 of 2: acetate kinase (EC 2.7.2.1). Genes: ackA (CK936_36195, A0A2A2CY94)
  acetate + ATP = acetyl phosphate + ADP [RHEA:11352]
Step 2 of 2: phosphate acetyltransferase (EC 2.3.1.8). Genes: CK936_36190 (A0A2A2CVG7)
  acetyl-CoA + phosphate = acetyl phosphate + CoA [RHEA:19521]
